Terpenoid backbone biosynthesis - Marinobacter flavimaris
KEGG pathway mfli00900
Organism: Marinobacter flavimaris (Prokaryotes > Bacteria > other Gammaproteobacteria > Marinobacter)
Genes are placed on KEGG's reference pathway by orthology. The organism may not use every step.
Only part of this genome's gene assignments is listed here.
Class: Metabolism > Metabolism of terpenoids and polyketides

Terpenoids, also known as isoprenoids, are a large class of natural products consisting of isoprene (C5) units. There are two biosynthetic pathways, the mevalonate pathway and the non-mevalonate pathway or the MEP/DOXP pathway, for the terpenoid building blocks: isopentenyl diphosphate (IPP) and dimethylallyl diphosphate (DMAPP). The action of prenyltransferases then generates higher-order building blocks: geranyl diphosphate (GPP), farsenyl diphosphate (FPP), and geranylgeranyl diphosphate (GGPP), which are the precursors of monoterpenoids (C10), sesquiterpenoids (C15), and diterpenoids (C20), respectively. Condensation of these building blocks gives rise to the precursors of sterols (C30) and carotenoids (C40). The MEP/DOXP pathway is absent in higher animals and fungi, but in green plants the MEP/DOXP and mevalonate pathways co-exist in separate cellular compartments. The MEP/DOXP pathway, operating in the plastids, is responsible for the formation of essential oil monoterpenes and linalyl acetate, some sesquiterpenes, diterpenes, and carotenoids and phytol. The mevalonate pathway, operating in the cytosol, gives rise to triterpenes, sterols, and most sesquiterpenes.

## C5 isoprenoid biosynthesis, non-mevalonate pathway (module M00096, partly present)
(1) D-Glyceraldehyde 3-phosphate + Pyruvate <=> 1-Deoxy-D-xylulose 5-phosphate. Pyruvate + D-Glyceraldehyde 3-phosphate <=> 1-Deoxy-D-xylulose 5-phosphate + CO2 (R05636, EC 2.2.1.7). Catalysed by 1-deoxy-D-xylulose-5-phosphate synthase: dxs (ACGK9W_21570).
(2) 1-Deoxy-D-xylulose 5-phosphate => 2-C-Methyl-D-erythritol 4-phosphate. 2-C-Methyl-D-erythritol 4-phosphate + NADP+ <=> 1-Deoxy-D-xylulose 5-phosphate + NADPH + H+ (R05688, EC 1.1.1.267). Catalysed by 1-deoxy-D-xylulose-5-phosphate reductoisomerase: ispC (ACGK9W_02855).
(3) 2-C-Methyl-D-erythritol 4-phosphate => 4-(Cytidine 5'-diphospho)-2-C-methyl-D-erythritol. 2-C-Methyl-D-erythritol 4-phosphate + CTP <=> 4-(Cytidine 5'-diphospho)-2-C-methyl-D-erythritol + Diphosphate (R05633, EC 2.7.7.60). Catalysed by 2-C-methyl-D-erythritol 4-phosphate cytidylyltransferase: ispD (ACGK9W_03795).
(4) 4-(Cytidine 5'-diphospho)-2-C-methyl-D-erythritol => 2-Phospho-4-(cytidine 5'-diphospho)-2-C-methyl-D-erythritol. 4-(Cytidine 5'-diphospho)-2-C-methyl-D-erythritol + ATP <=> 2-Phospho-4-(cytidine 5'-diphospho)-2-C-methyl-D-erythritol + ADP (R05634, EC 2.7.1.148). Catalysed by 4-diphosphocytidyl-2-C-methyl-D-erythritol kinase: ispE (ACGK9W_00630).
(5) 2-Phospho-4-(cytidine 5'-diphospho)-2-C-methyl-D-erythritol => 2-C-Methyl-D-erythritol 2,4-cyclodiphosphate. 2-Phospho-4-(cytidine 5'-diphospho)-2-C-methyl-D-erythritol <=> 2-C-Methyl-D-erythritol 2,4-cyclodiphosphate + CMP (R05637, EC 4.6.1.12). Catalysed by 2-C-methyl-D-erythritol 2,4-cyclodiphosphate synthase: ispF (ACGK9W_03800).
(6) 2-C-Methyl-D-erythritol 2,4-cyclodiphosphate => 1-Hydroxy-2-methyl-2-butenyl 4-diphosphate. 2-C-Methyl-D-erythritol 2,4-cyclodiphosphate + 2 Reduced ferredoxin <=> 1-Hydroxy-2-methyl-2-butenyl 4-diphosphate + H2O + 2 Oxidized ferredoxin (R08689, EC 1.17.7.1). Catalysed by (E)-4-hydroxy-3-methylbut-2-enyl-diphosphate synthase: ispG (ACGK9W_05005). Alternatively: 1-Hydroxy-2-methyl-2-butenyl 4-diphosphate + H2O + Oxidized flavodoxin <=> 2-C-Methyl-D-erythritol 2,4-cyclodiphosphate + Reduced flavodoxin (R10859, EC 1.17.7.3). Catalysed by (E)-4-hydroxy-3-methylbut-2-enyl-diphosphate synthase: ispG.
(7) 1-Hydroxy-2-methyl-2-butenyl 4-diphosphate => Isopentenyl diphosphate. 1-Hydroxy-2-methyl-2-butenyl 4-diphosphate + 2 Reduced ferredoxin + 2 H+ <=> Isopentenyl diphosphate + 2 Oxidized ferredoxin + H2O (R05884, EC 1.17.7.4). Catalysed by 4-hydroxy-3-methylbut-2-en-1-yl diphosphate reductase: ispH (ACGK9W_21230).
(8) Isopentenyl diphosphate <=> Dimethylallyl diphosphate. Reaction R01123.

## Further reactions
- Acetyl-CoA <=> Acetoacetyl-CoA. 2 Acetyl-CoA <=> CoA + Acetoacetyl-CoA (R00238, EC 2.3.1.9). Catalysed by acetyl-CoA C-acetyltransferase: ACGK9W_10005.
- 1-Hydroxy-2-methyl-2-butenyl 4-diphosphate => Dimethylallyl diphosphate. Dimethylallyl diphosphate + 2 Oxidized ferredoxin + H2O <=> 1-Hydroxy-2-methyl-2-butenyl 4-diphosphate + 2 Reduced ferredoxin + 2 H+ (R08210, EC 1.17.7.4). Catalysed by 4-hydroxy-3-methylbut-2-en-1-yl diphosphate reductase: ispH.
- trans,trans-Farnesyl diphosphate => di-trans,poly-cis-Undecaprenyl diphosphate. trans,trans-Farnesyl diphosphate + 8 Isopentenyl diphosphate <=> di-trans,poly-cis-Undecaprenyl diphosphate + 8 Diphosphate (R06447, EC 2.5.1.31). Catalysed by undecaprenyl diphosphate synthase: uppS (ACGK9W_02845).
- trans,trans-Farnesyl diphosphate => all-trans-Octaprenyl diphosphate. trans,trans-Farnesyl diphosphate + 5 Isopentenyl diphosphate <=> all-trans-Octaprenyl diphosphate + 5 Diphosphate (R09248, EC 2.5.1.90). Catalysed by octaprenyl-diphosphate synthase: ispB (ACGK9W_21175).
